Pathway: One carbon pool by folate - Sulfitobacter mediterraneus
KEGG pathway smed00670
Organism: Sulfitobacter mediterraneus (Prokaryotes > Bacteria > Alphaproteobacteria > Sulfitobacter)
The steps and any description are KEGG's general ones. This genome's genes are matched to them by orthology.
Class: Metabolism > Metabolism of cofactors and vitamins

C1-unit interconversion, prokaryotes (module M00140, complete in this genome)
(1) Tetrahydrofolate <=> 5,10-Methylenetetrahydrofolate. 5,10-Methylenetetrahydrofolate + Glycine + H2O <=> Tetrahydrofolate + L-Serine (R00945, EC 2.1.2.1). Catalysed by glycine hydroxymethyltransferase: JNX03_04775, JNX03_09405.
(2) 5,10-Methylenetetrahydrofolate <=> 5,10-Methenyltetrahydrofolate. 5,10-Methylenetetrahydrofolate + NADP+ <=> 5,10-Methenyltetrahydrofolate + NADPH (R01220, EC 1.5.1.5). Catalysed by methylenetetrahydrofolate dehydrogenase (NADP+) / methenyltetrahydrofolate cyclohydrolase: JNX03_00240, folD (JNX03_00245).
(3) 5,10-Methenyltetrahydrofolate <=> 10-Formyltetrahydrofolate. 5,10-Methenyltetrahydrofolate + H2O <=> 10-Formyltetrahydrofolate + H+ (R01655, EC 3.5.4.9). Catalysed by methylenetetrahydrofolate dehydrogenase (NADP+) / methenyltetrahydrofolate cyclohydrolase: JNX03_00240, folD.
(4) 10-Formyltetrahydrofolate <=> Tetrahydrofolate. Tetrahydrofolate + Formate + ATP <=> ADP + Orthophosphate + 10-Formyltetrahydrofolate (R00943, EC 6.3.4.3). Catalysed by formate--tetrahydrofolate ligase: JNX03_00235.

Betaine biosynthesis, choline => betaine (module M00555, complete in this genome)
(1) Choline => Betaine aldehyde. Choline + Acceptor <=> Betaine aldehyde + Reduced acceptor (R01025, EC 1.1.99.1). Catalysed by choline dehydrogenase: betA (JNX03_07825).
(2) Betaine aldehyde => Betaine. Betaine aldehyde + NAD+ + H2O <=> Betaine + NADH + 2 H+ (R02565, EC 1.2.1.8). Catalysed by betaine-aldehyde dehydrogenase: betB (JNX03_07830). Alternatively: Betaine aldehyde + NADP+ + H2O <=> Betaine + NADPH + 2 H+ (R02566, EC 1.2.1.8). Catalysed by betaine-aldehyde dehydrogenase: betB.

Methionine degradation (module M00035, partly present)
(1) L-Methionine => S-Adenosyl-L-methionine. Orthophosphate + Diphosphate + S-Adenosyl-L-methionine <=> ATP + L-Methionine + H2O (R00177, EC 2.5.1.6). Catalysed by S-adenosylmethionine synthetase: JNX03_09040.
(2) S-Adenosyl-L-methionine => S-Adenosyl-L-homocysteine. Reaction R04858. No gene is listed for this step.
(3) S-Adenosyl-L-homocysteine => L-Homocysteine. S-Adenosyl-L-homocysteine + H2O <=> Adenosine + L-Homocysteine (R00192, EC 3.13.2.1). Catalysed by adenosylhomocysteinase: JNX03_13610.
(4) L-Serine + L-Homocysteine => L-Cystathionine. Reaction R01290. No gene is listed for this step.

Further reactions
  N,N-Dimethylglycine => Sarcosine. N,N-Dimethylglycine + Tetrahydrofolate + Electron-transferring flavoprotein <=> Sarcosine + 5,10-Methylenetetrahydrofolate + Reduced electron-transferring flavoprotein (R01565, EC 1.5.8.4). Catalysed by dimethylglycine dehydrogenase: JNX03_03690, JNX03_03695, JNX03_10375, JNX03_12625, JNX03_14895, JNX03_17695.
  5-Methyltetrahydrofolate <=> Tetrahydrofolate. 5-Methyltetrahydrofolate + L-Homocysteine <=> Tetrahydrofolate + L-Methionine (R00946, EC 2.1.1.13). Catalysed by 5-methyltetrahydrofolate--homocysteine methyltransferase: JNX03_04925, bmt (JNX03_05185).
  Tetrahydrofolate <=> 5,10-Methylenetetrahydrofolate. [Protein]-S8-aminomethyldihydrolipoyllysine + Tetrahydrofolate <=> Dihydrolipoylprotein + 5,10-Methylenetetrahydrofolate + Ammonia (R04125, EC 2.1.2.10). Catalysed by glycine cleavage system T protein (aminomethyltransferase): gcvT (JNX03_15595).
  5,10-Methylenetetrahydrofolate <=> Tetrahydrofolate. 5,10-Methylenetetrahydrofolate + dUMP + NADPH + H+ <=> Tetrahydrofolate + dTMP + NADP+ (R06613, EC 2.1.1.148). Catalysed by thymidylate synthase (FAD): JNX03_07540.
  5,10-Methylenetetrahydrofolate => 5-Methyltetrahydrofolate. 5-Methyltetrahydrofolate + NAD+ <=> 5,10-Methylenetetrahydrofolate + NADH + H+ (R07168, EC 1.5.1.54). Catalysed by methylenetetrahydrofolate reductase (NADH): metF (JNX03_00920), JNX03_04920.
  5,10-Methenyltetrahydrofolate => Folinic acid. Folinic acid <=> 5,10-Methenyltetrahydrofolate + H2O (R02300, EC 2.1.2.10). Catalysed by glycine cleavage system T protein (aminomethyltransferase): gcvT.
  Folinic acid => 5,10-Methenyltetrahydrofolate. ATP + Folinic acid + H+ <=> ADP + Orthophosphate + 5,10-Methenyltetrahydrofolate (R02301, EC 6.3.3.2). Catalysed by 5-formyltetrahydrofolate cyclo-ligase: JNX03_07895.
  5,10-Methenyltetrahydrofolate => Tetrahydrofolate. 5'-Phosphoribosylglycinamide + 5,10-Methenyltetrahydrofolate + H2O <=> 5'-Phosphoribosyl-N-formylglycinamide + Tetrahydrofolate (R04326, EC 2.1.2.2). Catalysed by phosphoribosylglycinamide formyltransferase 1: JNX03_05235.
  10-Formyltetrahydrofolate <=> Tetrahydrofolate. 10-Formyltetrahydrofolate + 5'-Phosphoribosylglycinamide <=> Tetrahydrofolate + 5'-Phosphoribosyl-N-formylglycinamide (R04325, EC 2.1.2.2). Catalysed by phosphoribosylglycinamide formyltransferase 1: JNX03_05235.
  10-Formyltetrahydrofolate <=> Tetrahydrofolate. 10-Formyltetrahydrofolate + 1-(5'-Phosphoribosyl)-5-amino-4-imidazolecarboxamide <=> Tetrahydrofolate + 1-(5'-Phosphoribosyl)-5-formamido-4-imidazolecarboxamide (R04560, EC 2.1.2.3). Catalysed by phosphoribosylaminoimidazolecarboxamide formyltransferase / IMP cyclohydrolase: purH (JNX03_15010).

Other genes on the map
  gcvP (JNX03_15605): aminomethyl-transferring glycine dehydrogenase [K00281; EC 1.4.4.2]
  lpdA (JNX03_03045): dihydrolipoyl dehydrogenase [K00382; EC 1.8.1.4]
  lpdA (JNX03_17985): dihydrolipoyl dehydrogenase [K00382; EC 1.8.1.4]
  gcvH (JNX03_15600): glycine cleavage system protein GcvH [K02437]

Modules complete in this genome
  C1-unit interconversion, prokaryotes (M00140)
  Betaine biosynthesis, choline => betaine (M00555)
  Glycine cleavage system (M00621)
